# External stimuli response > toxic compounds > heavy metal

Organism: Dioscorea dumetorum
Source: MapMan bin assignment (PLAZA 5.0)

External stimuli response > toxic compounds > heavy metal > metallothionein (3):
- DDU256G0773
- DDU059G0435
- DDU010G0007

Identifier: 26.7.1
Parent bin: External stimuli response > toxic compounds
Child terms with annotated genes: External stimuli response > toxic compounds > heavy metal > metallothionein (3)
